# Methane metabolism - Raineyella fluvialis
KEGG pathway rain00680
Organism: Raineyella fluvialis (Prokaryotes > Bacteria > Actinomycetota > Raineyella)
Derived from the reference map by orthology, which does not show that the pathway is active here.
Class: Metabolism > Energy metabolism

Serine biosynthesis, glycerate-3P => serine (module M00020, partly present)
1) 3-Phospho-D-glycerate => 3-Phosphonooxypyruvate. 3-Phospho-D-glycerate + NAD+ <=> 3-Phosphonooxypyruvate + NADH + H+ (R01513, EC 1.1.1.95). Catalysed by D-3-phosphoglycerate dehydrogenase / 2-oxoglutarate reductase: serA (Rai3103_13095).
2) 3-Phosphonooxypyruvate => O-Phospho-L-serine. O-Phospho-L-serine + 2-Oxoglutarate <=> 3-Phosphonooxypyruvate + L-Glutamate (R04173, EC 2.6.1.52). Catalysed by phosphoserine aminotransferase: Rai3103_10370.
3) O-Phospho-L-serine => L-Serine. Reaction R00582. No gene is listed for this step.

Formaldehyde assimilation, ribulose monophosphate pathway (module M00345, partly present)
1) D-Ribulose 5-phosphate + Formaldehyde => D-arabino-Hex-3-ulose 6-phosphate. Reaction R05338. No gene is listed for this step.
2) D-arabino-Hex-3-ulose 6-phosphate => D-Fructose 6-phosphate. Reaction R05339. No gene is listed for this step.
3) D-Fructose 6-phosphate => D-Fructose 1,6-bisphosphate. ATP + D-Fructose 6-phosphate <=> ADP + D-Fructose 1,6-bisphosphate (R00756, EC 2.7.1.11). Catalysed by ATP-dependent phosphofructokinase / diphosphate-dependent phosphofructokinase: Rai3103_09075.
4) D-Fructose 1,6-bisphosphate <=> D-Glyceraldehyde 3-phosphate. D-Fructose 1,6-bisphosphate <=> Glycerone phosphate + D-Glyceraldehyde 3-phosphate (R01068, EC 4.1.2.13). Catalysed by fructose-bisphosphate aldolase, class II: fbaA (Rai3103_09185); fructose-bisphosphate aldolase, class I: Rai3103_03465.

Further reactions
* Glycine => L-Serine. 5,10-Methylenetetrahydrofolate + Glycine + H2O <=> Tetrahydrofolate + L-Serine (R00945, EC 2.1.2.1). Catalysed by glycine hydroxymethyltransferase: Rai3103_10225.
* 2-Phospho-D-glycerate <=> Phosphoenolpyruvate. 2-Phospho-D-glycerate <=> Phosphoenolpyruvate + H2O (R00658, EC 4.2.1.11). Catalysed by enolase 1/2/3: Rai3103_10720.
* Oxaloacetate => (S)-Malate. (S)-Malate + NAD+ <=> Oxaloacetate + NADH + H+ (R00342, EC 1.1.1.37). Catalysed by malate dehydrogenase: Rai3103_01175.
* Acetate <=> Acetyl-CoA. ATP + Acetate + CoA <=> AMP + Diphosphate + Acetyl-CoA (R00235, EC 6.2.1.1). Catalysed by acetyl-CoA synthetase: Rai3103_14345.
* (2R)-3-Sulfolactate => 3-Sulfopyruvate. (2R)-3-Sulfolactate + NAD+ <=> 3-Sulfopyruvate + NADH + H+ (R07136, EC 1.1.1.37). Catalysed by malate dehydrogenase: Rai3103_01175.
* D-Fructose 1,6-bisphosphate => D-Fructose 6-phosphate. D-Fructose 1,6-bisphosphate + H2O <=> D-Fructose 6-phosphate + Orthophosphate (R00762, EC 3.1.3.11). Catalysed by fructose-1,6-bisphosphatase II: glpX (Rai3103_14525).
* L-Serine => 5,10-Methylenetetrahydromethanopterin. L-Serine + 5,6,7,8-Tetrahydromethanopterin <=> 5,10-Methylenetetrahydromethanopterin + Glycine + H2O (R09099, EC 2.1.2.1). Catalysed by glycine hydroxymethyltransferase: Rai3103_10225.
* 2-Phospho-D-glycerate <=> 3-Phospho-D-glycerate (R01518, EC 5.4.2.11). Catalysed by 2,3-bisphosphoglycerate-dependent phosphoglycerate mutase: Rai3103_10185.
* Formate => CO2. Formate + NAD+ <=> H+ + CO2 + NADH (R00519, EC 1.17.1.9). Catalysed by formate dehydrogenase major subunit: Rai3103_14875; formate dehydrogenase iron-sulfur subunit: Rai3103_14870.
* Pyruvate => Phosphoenolpyruvate. ATP + Pyruvate + H2O <=> AMP + Phosphoenolpyruvate + Orthophosphate (R00199, EC 2.7.9.2). Catalysed by pyruvate, water dikinase: Rai3103_05140.
* Methylamine => N-Methyl-L-glutamate. Methylamine + L-Glutamate <=> Ammonia + N-Methyl-L-glutamate (R01586, EC 2.1.1.21). Catalysed by methylamine---glutamate N-methyltransferase subunit A: Rai3103_10590; methylamine---glutamate N-methyltransferase subunit B: Rai3103_10595; methylamine---glutamate N-methyltransferase subunit C: Rai3103_06905.
